Phosphonate and phosphinate metabolism - Paracoccus aminophilus
KEGG pathway pami00440
Organism: Paracoccus aminophilus (Prokaryotes > Bacteria > Alphaproteobacteria > Paracoccus)
Genes are placed on KEGG's reference pathway by orthology. The organism may not use every step.
Class: Metabolism > Metabolism of other amino acids

## Reactions
Methylphosphonate => alpha-D-Ribose 1-methylphosphonate 5-triphosphate. ATP + Methylphosphonate <=> alpha-D-Ribose 1-methylphosphonate 5-triphosphate + Adenine (R10185, EC 2.7.8.37). Catalysed by alpha-D-ribose 1-methylphosphonate 5-triphosphate synthase subunit PhnL: JCM7686_2788; alpha-D-ribose 1-methylphosphonate 5-triphosphate synthase subunit PhnI: JCM7686_2785; alpha-D-ribose 1-methylphosphonate 5-triphosphate synthase subunit PhnH: JCM7686_2784; alpha-D-ribose 1-methylphosphonate 5-triphosphate synthase subunit PhnG: JCM7686_2783.
alpha-D-Ribose 1-methylphosphonate 5-triphosphate => alpha-D-Ribose 1-methylphosphonate 5-phosphate. alpha-D-Ribose 1-methylphosphonate 5-triphosphate + H2O <=> alpha-D-Ribose 1-methylphosphonate 5-phosphate + Diphosphate (R10186, EC 3.6.1.63). Catalysed by alpha-D-ribose 1-methylphosphonate 5-triphosphate diphosphatase: JCM7686_2455, JCM7686_2790.
alpha-D-Ribose 1-methylphosphonate 5-phosphate => Methane + alpha-D-Ribose 1,2-cyclic phosphate 5-phosphate. alpha-D-Ribose 1-methylphosphonate 5-phosphate + S-Adenosyl-L-methionine + Reduced acceptor <=> alpha-D-Ribose 1,2-cyclic phosphate 5-phosphate + Methane + L-Methionine + 5'-Deoxyadenosine + Acceptor (R10204, EC 4.7.1.1). Catalysed by alpha-D-ribose 1-methylphosphonate 5-phosphate C-P lyase: JCM7686_2786.
alpha-D-Ribose 1,2-cyclic phosphate 5-phosphate => D-Ribose 1,5-bisphosphate. alpha-D-Ribose 1,2-cyclic phosphate 5-phosphate + H2O <=> D-Ribose 1,5-bisphosphate (R10205, EC 3.1.4.55). Catalysed by phosphoribosyl 1,2-cyclic phosphate phosphodiesterase: JCM7686_0748.
